Aromatic Acid Breakdown in Streptomyces canus DSM 40275
Subsystem of EMBL GEMs Streptomyces canus DSM 40275, a genome-scale metabolic model of Streptomyces canus DSM 40275. It holds 3 reactions and 5 genes.
The model file names no subsystems; reactions are grouped by the subsystem or pathway that their identifiers have in BiGG, VMH, KEGG or MetaCyc, so a group may be only a fragment of its pathway.

1. HPA permease (3HOXPACt2pp)
   H+ [periplasm] + 3 Hydroxyphenylacetic acid [periplasm] => H+ [cytosol] + 3 Hydroxyphenylacetic acid [cytosol]
   Genes: WP_062048230.1

2. HPA monooxygenase (3HPAOX), EC 1.14.14.9
   H+ + NADH + O2 + 3 Hydroxyphenylacetic acid => H2O + NAD+ + 3-4-Dihydroxyphenylacetate  (cytosol)
   Genes: WP_062039173.1 and WP_062051211.1

3. Phenylacetic acid transport via outer membrane porin (PACt1)
   Phenylacetic acid [extracellular space] <=> Phenylacetic acid [periplasm]
   Genes: WP_062043581.1 or WP_062049716.1

Genes: WP_062048230.1, WP_062039173.1, WP_062051211.1, WP_062043581.1, WP_062049716.1